One subsystem of EMBL GEMs Algoriphagus zhangzhouensis DSM 25035, a genome-scale metabolic model of Algoriphagus zhangzhouensis DSM 25035: 19 reactions and 24 genes.
The model file names no subsystems; reactions are grouped by the subsystem or pathway that their identifiers have in BiGG, VMH, KEGG or MetaCyc, so a group may be only a fragment of its pathway.

1. 3-deoxy-D-arabino-heptulosonate 7-phosphate synthetase, EC 2.5.1.54
   D-Erythrose 4-phosphate + H2O + Phosphoenolpyruvate -> 2-Dehydro-3-deoxy-D-arabino-heptonate 7-phosphate + Phosphate  (cytosol)
   Genes: WP_073569901.1 or WP_073573358.1

2. 3-dehydroquinate synthase, EC 4.2.3.4
   2-Dehydro-3-deoxy-D-arabino-heptonate 7-phosphate -> 3-Dehydroquinate + Phosphate  (cytosol)
   Genes: WP_073569900.1 or WP_073571165.1

3. 3-dehydroquinate dehydratase, irreversible, EC 4.2.1.10
   3-Dehydroquinate -> 3-Dehydroshikimate + H2O  (cytosol)
   Genes: WP_073572745.1

4. Shikimate dehydrogenase, EC 1.1.1.282
   3-Dehydroshikimate + H+ + Nicotinamide adenine dinucleotide phosphate - reduced <-> Nicotinamide adenine dinucleotide phosphate + Shikimate  (cytosol)
   Genes: WP_073571569.1

5. Shikimate kinase, EC 2.7.1.71
   ATP + Shikimate -> ADP + H+ + Shikimate 5-phosphate  (cytosol)
   Genes: WP_083586364.1

6. 3-phosphoshikimate 1-carboxyvinyltransferase, EC 2.5.1.19
   Phosphoenolpyruvate + Shikimate 5-phosphate <-> 5-O-(1-Carboxyvinyl)-3-phosphoshikimate + Phosphate  (cytosol)
   Genes: WP_073569899.1

7. Chorismate synthase, EC 4.2.3.5
   5-O-(1-Carboxyvinyl)-3-phosphoshikimate -> Chorismate + Phosphate  (cytosol)
   Genes: WP_073571335.1

8. Anthranilate synthase, EC 4.1.3.27
   Chorismate + L-Glutamine -> Anthranilate + L-Glutamate + H+ + Pyruvate  (cytosol)
   Genes: WP_073573352.1 or WP_073573354.1 or (WP_073573352.1 and WP_073573353.1)

9. Anthranilate phosphoribosyltransferase, EC 2.4.2.18
   Anthranilate + 5-Phospho-alpha-D-ribose 1-diphosphate -> Diphosphate + N-(5-Phospho-D-ribosyl)anthranilate  (cytosol)
   Genes: WP_073573352.1 or WP_073573354.1

10. Phosphoribosylanthranilate isomerase (irreversible), EC 5.3.1.24
   N-(5-Phospho-D-ribosyl)anthranilate -> 1-(2-Carboxyphenylamino)-1-deoxy-D-ribulose 5-phosphate  (cytosol)
   Genes: WP_073573356.1

11. Indole-3-glycerol-phosphate synthase, EC 4.1.1.48
   1-(2-Carboxyphenylamino)-1-deoxy-D-ribulose 5-phosphate + H+ -> C'-(3-Indolyl)-glycerol 3-phosphate + CO2 + H2O  (cytosol)
   Genes: WP_073573355.1 or WP_073573356.1

12. Tryptophan synthase (indoleglycerol phosphate), EC 4.2.1.20
   C'-(3-Indolyl)-glycerol 3-phosphate + L-Serine -> Glyceraldehyde 3-phosphate + H2O + L-Tryptophan  (cytosol)
   Genes: WP_073573357.1

13. Tryptophan synthase (indoleglycerol phosphate), EC 4.2.1.20
   C'-(3-Indolyl)-glycerol 3-phosphate -> Glyceraldehyde 3-phosphate + Indole  (cytosol)
   Genes: WP_073573357.1

14. Tryptophan synthase (indole), EC 4.2.1.20
   Indole + L-Serine -> H2O + L-Tryptophan  (cytosol)
   Genes: WP_073573496.1

15. Phenylalanine transaminase, EC 2.6.1.9
   2-Oxoglutarate + L-Phenylalanine <-> L-Glutamate + Phenylpyruvate  (cytosol)
   Genes: WP_073569874.1 or WP_073569897.1 or WP_073570322.1 or WP_073570592.1 or WP_073570927.1 or WP_073573277.1

16. Tyrosine transaminase, EC 2.6.1.1, 2.6.1.5, 2.6.1.57
   2-Oxoglutarate + L-Tyrosine <-> 3-(4-Hydroxyphenyl)pyruvate + L-Glutamate  (cytosol)
   Genes: WP_073569874.1 or WP_073569897.1 or WP_073570322.1 or WP_073570592.1 or WP_073570927.1 or WP_073573277.1

17. Chorismate mutase, EC 5.4.99.5
   Chorismate -> Prephenate  (cytosol)
   Genes: WP_073569898.1 or WP_073569901.1 or WP_073573358.1

18. Prephenate dehydrogenase, EC 1.3.1.12
   Nicotinamide adenine dinucleotide + Prephenate -> 3-(4-Hydroxyphenyl)pyruvate + CO2 + Nicotinamide adenine dinucleotide - reduced  (cytosol)
   Genes: WP_073569896.1

19. Prephenate dehydratase, EC 4.2.1.91
   H+ + Prephenate -> CO2 + H2O + Phenylpyruvate  (cytosol)
   Genes: WP_073569898.1

Genes: WP_073573352.1, WP_073573354.1, WP_073573353.1, WP_073569898.1, WP_073569901.1, WP_073573358.1, WP_073571335.1, WP_073569900.1, WP_073571165.1, WP_073572745.1, WP_073573355.1, WP_073573356.1, WP_073569874.1, WP_073569897.1, WP_073570322.1, WP_073570592.1, WP_073570927.1, WP_073573277.1, WP_073569896.1, WP_073569899.1, WP_073571569.1, WP_083586364.1, WP_073573357.1, WP_073573496.1

Subsystem: Tyrosine, Tryptophan, and Phenylalanine Metabolism